One subsystem of EMBL GEMs Leptospirillum ferriphilum ML 04, a genome-scale metabolic model of Leptospirillum ferriphilum ML 04: 8 reactions and 6 genes.
The model file names no subsystems; reactions are grouped by the subsystem or pathway that their identifiers have in BiGG, VMH, KEGG or MetaCyc, so a group may be only a fragment of its pathway.

1. NADH dehydrogenase (menaquinone-8 & 0 protons)
   H+ + Menaquinone 8 + NADH -> Menaquinol 8 + NAD+  (cytosol)
   Genes: LFTS_RS05510 [WP_014961805_1]

2. NADH dehydrogenase (ubiquinone-8 )
   H+ + NADH + Ubiquinone-8 -> NAD+ + Ubiquinol-8  (cytosol)
   Genes: LFTS_RS05510 [WP_014961805_1]

3. NADPH Quinone Reductase (Ubiquinone-8)
   H+ + NADPH + Ubiquinone-8 -> NADP+ + Ubiquinol-8  (cytosol)
   Genes: WP_014961353.1

4. QRr
   H+ + NADPH + Ubiquinone -> NADP+ + Ubiquinol  (cytosol)
   Genes: WP_014959814.1

5. Thioredoxin reductase (NADPH), EC 1.8.1.9
   H+ + NADPH + Oxidized thioredoxin -> NADP+ + Reduced thioredoxin  (cytosol)
   Genes: WP_014962072.1 or WP_038506650.1 or (trxA [WP_014960847_1] and WP_014962072.1) or (WP_014962072.1 and WP_038506650.1)

6. Thiosulfate Dehydrogenase ubiquinone 8  periplasm
   Ubiquinol-8 [cytosol] + 2 H+ [periplasm] + Thiosulfate [periplasm] -> 2 H+ [cytosol] + Ubiquinone-8 [cytosol] + Hydrogen sulfide [periplasm] + Sulfite [periplasm]

7. NADH dehydrogenase (demethylmenaquinone-8 & 0 protons)
   2-Demethylmenaquinone 8 + H+ + NADH -> 2-Demethylmenaquinol 8 + NAD+  (cytosol)
   Genes: LFTS_RS05510 [WP_014961805_1]

8. Thiosulfate Dehydrogenase Demethylmenaquinol 8  periplasm
   2-Demethylmenaquinol 8 [cytosol] + 2 H+ [periplasm] + Thiosulfate [periplasm] -> 2-Demethylmenaquinone 8 [cytosol] + 2 H+ [cytosol] + Hydrogen sulfide [periplasm] + Sulfite [periplasm]

Subsystem: Oxidative Phosphorylation